Organism: Solanum lycopersicum
Source: MapMan bin assignment (MapMan store resource 539)

Genes assigned to this bin (2):
- LOC101251012 (nucleoid-associated protein At4g30620, chloroplastic)
- LOC101266487 (nucleoid-associated protein At4g30620, chloroplastic-like)

MapMan bin: Protein translocation > chloroplast > thylakoid membrane SRP insertion system > stromal sorting factor (STIC2)
Identifier: 23.1.7.2
Parent bin: Protein translocation > chloroplast > thylakoid membrane SRP insertion system
